L-proline degradation into L-glutamate in Lentibacillus halodurans

Class: Amino-acid degradation. Proteins placed by automatic annotation (unreviewed entries).

Sub-pathway: L-glutamate from L-proline
Step 1 of 2: proline dehydrogenase (EC 1.5.5.2). Genes: SAMN04488072_10789 (A0A1I0YF24)
  L-proline + a quinone = (S)-1-pyrroline-5-carboxylate + a quinol + H(+) [RHEA:23784]
Step 2 of 2: L-glutamate gamma-semialdehyde dehydrogenase (EC 1.2.1.88). Genes: rocA (SAMN04488072_107154, A0A1I0YFW5)
  L-glutamate 5-semialdehyde + NAD(+) + H2O = L-glutamate + NADH + 2 H(+) [RHEA:30235]
